# Photosynthesis > photophosphorylation > photosystem I > PS-I complex > component PsaH

Organism: Zea mays
Source: MapMan bin assignment (MapMan store resource 537)

Genes assigned to this bin (1):
- LOC541685 (photosystem I H subunit 1)

Identifier: 1.1.4.2.8
Parent bin: Photosynthesis > photophosphorylation > photosystem I > PS-I complex
